Snap29
Organism: Mus musculus (translated from human by orthology)
Identifier: Q9ERB0
Protein name: Synaptosomal-associated protein 29

Regulation collected from pathway and interaction resources:
Nek3 (Serine/threonine-protein kinase Nek3) activates Snap29 [PhosphoSite, SIGNOR; PMID 29454964]
Signalling regulators without a cited paper, each acts on Snap29: Igf1r [PhosphoPoint]
Ar (Androgen receptor) regulates transcription of Snap29 [HTRIdb; PMID 20610535]
Phosphorylation at Ser105 by Nek3 [PhosphoSite, SIGNOR; PMID 29454964]
Binding partners, no direction known: Atf4 [HINT, Lit-BM-17; PMID 26359495, 21988832]; Cd7 [HINT, HPRD; PMID 11423532, 9852078]; Cog6 [HINT, HuRI, IntAct; PMID 33961781, 32296183]; Ehd1 [HINT, HPRD, HuRI, IntAct, Lit-BM-17; PMID 11423532, 15371016, 33961781, 32296183]; Lurap1 [HINT, HPRD, IntAct, SPIKE; PMID 33961781, 16189514, 17145710]; Nsf [SPIKE; PMID 20562859]; Rassf7 [HINT, IntAct, Lit-BM-17; PMID 24366813, 33961781, 21988832, 26186194]; Snap29 [HINT, HPRD; PMID 11423532, 25686604, 32817423]; Stx12 [HINT, HPRD, IntAct, Lit-BM-17; PMID 26359495, 33961781, 35271311, 9852078, 25416956, 26186194]; Stx16 [HINT, HuRI; PMID 33961781]; Stx17 [HINT, HPRD, IntAct, KEGG; PMID 23217709, 25419848, 25686604, 32817423, 33422265, 33961781, 9852078]; Stx1a [HINT, HPRD, Lit-BM-17; PMID 11707603, 26359495, 9852078, 24722188]; Stx6 [HINT, HPRD, IntAct; PMID 25419848, 33422265, 33961781, 11423532, 9880331]; Stx7 [HINT, HPRD, KEGG; PMID 33961781, 35271311, 9852078, 11423532]; Traf3 [HINT, HuRI, InnateDB, IntAct; PMID 33961781, 22792062, 32296183]; Vamp2 [HINT, IntAct; PMID 33961781, 25416956]; Vamp3 [HINT, HuRI, IntAct; PMID 33961781, 35271311, 32296183]; Vamp5 [HINT, HuRI, IntAct; PMID 30833792, 33961781, 25416956, 32296183]; Vamp8 [HINT, IntAct, KEGG; PMID 23217709, 25419848, 25686604, 32817423, 33947832, 33961781, 35271311]